Acetyl-CoA biosynthesis in Salinicoccus hispanicus

Class: Metabolic intermediate biosynthesis. Proteins placed by automatic annotation (unreviewed entries).

Sub-pathway: acetyl-CoA from acetate
Step 1 of 2: acetate kinase (EC 2.7.2.1). Genes: ackA (GQ671_03965, A0A6N8U498)
  acetate + ATP = acetyl phosphate + ADP [RHEA:11352]
Step 2 of 2: phosphate acetyltransferase (EC 2.3.1.8). Genes: pta (GQ671_09100, A0A6N8U260)
  acetyl-CoA + phosphate = acetyl phosphate + CoA [RHEA:19521]

Not placed at a step:
Other members. Genes: GQ671_02785 (A0A6N8U3G7)
